One subsystem of EMBL GEMs Domibacillus aminovorans DSM 4337, a genome-scale metabolic model of Domibacillus aminovorans DSM 4337: 3 reactions and 2 genes.
The model file names no subsystems; reactions are grouped by the subsystem or pathway that their identifiers have in BiGG, VMH, KEGG or MetaCyc, so a group may be only a fragment of its pathway.

reaction | equation | compartment | EC | gene rule | PMID
Glycerate kinase | ATP + (R)-Glycerate => 3-Phospho-D-glycerate + ADP + H+ | cytosol | 2.7.1.31 | WP_063975578.1 | -
Glycolate dehydrogenase (NAD) | Glyoxylate + H+ + NADH => Glycolate + NAD+ | cytosol | 1.1.1.79 | WP_026221781.1 | -
Glycolate dehydrogenase (NADP) | Glyoxylate + H+ + NADPH => Glycolate + NADP+ | cytosol | 1.1.1.79 | WP_026221781.1 | -

Genes: WP_063975578.1, WP_026221781.1

Subsystem: Glyoxylate Metabolism